Organism: Methanobrevibacter millerae. Proteins placed by automatic annotation (unreviewed entries).

Sub-pathway: (S)-dihydroorotate from bicarbonate
Step 1 of 3: carbamoyl-phosphate synthase (glutamine-hydrolyzing) (EC 6.3.5.5); glutaminase (EC 3.5.1.2). Genes: carA (sm9_0528, A0A0U3E2T7), carA (SAMN02910315_01019, A0A1G5VZS8)
  hydrogencarbonate + L-glutamine + 2 ATP + H2O = carbamoyl phosphate + L-glutamate + 2 ADP + phosphate + 2 H(+) [RHEA:18633]
  L-glutamine + H2O = L-glutamate + NH4(+) [RHEA:15889]
Step 1 of 3: carbamoyl-phosphate synthase (glutamine-hydrolyzing) (EC 6.3.5.5); carbamoyl-phosphate synthase (ammonia) (EC 6.3.4.16). Genes: carB (sm9_0529, A0A0U3E7U0), carB (SAMN02910315_01018, A0A1G5VYJ9)
  hydrogencarbonate + L-glutamine + 2 ATP + H2O = carbamoyl phosphate + L-glutamate + 2 ADP + phosphate + 2 H(+) [RHEA:18633]
  hydrogencarbonate + NH4(+) + 2 ATP = carbamoyl phosphate + 2 ADP + phosphate + 2 H(+) [RHEA:18029]
Step 2 of 3: aspartate carbamoyltransferase (EC 2.1.3.2). Genes: pyrB (sm9_0002, A0A0U3CTZ0), pyrB (SAMN02910315_01352, A0A1G5WE57)
  carbamoyl phosphate + L-aspartate = N-carbamoyl-L-aspartate + phosphate + H(+) [RHEA:20013]
Step 3 of 3: dihydroorotase (EC 3.5.2.3). Genes: pyrC (sm9_2008, A0A0U2SLK3), pyrC (SAMN02910315_01690, A0A1G5WU01)
  (S)-dihydroorotate + H2O = N-carbamoyl-L-aspartate + H(+) [RHEA:24296]

Sub-pathway: orotate from (S)-dihydroorotate (NAD(+) route)
Step 1 of 1: dihydroorotate dehydrogenase (NAD(+)) (EC 1.3.1.14). Genes: pyrD (SAMN02910315_02212, A0A1G5XG55)
  (S)-dihydroorotate + NAD(+) = orotate + NADH + H(+) [RHEA:13513]
  (S)-dihydroorotate + A = orotate + AH2 [RHEA:18073]

Sub-pathway: UMP from orotate
Step 1 of 2: orotate phosphoribosyltransferase (EC 2.4.2.10). Genes: pyrE1 (sm9_1750, A0A0U3ELR2), pyrE (SAMN02910315_00138, A0A1G5UVC5)
  orotidine 5'-phosphate + diphosphate = orotate + 5-phospho-alpha-D-ribose 1-diphosphate [RHEA:10380]
Step 2 of 2: orotidine-5'-phosphate decarboxylase (EC 4.1.1.23). Genes: pyrF (sm9_1410, A0A0U3E592), SAMN02910315_01644 (A0A1G5WSI9)
  orotidine 5'-phosphate + H(+) = UMP + CO2 [RHEA:11596]

Not placed at a step:
Member. Genes: pyrD (sm9_2057, A0A0U2SLQ1)
  (S)-dihydroorotate + A = orotate + AH2 [RHEA:18073]

Pathway: UMP biosynthesis via de novo pathway (pyrimidine metabolism) in Methanobrevibacter millerae.
